Methane metabolism - Bordetella genomosp. 8
KEGG pathway bgv00680
Organism: Bordetella genomosp. 8 (Prokaryotes > Bacteria > Betaproteobacteria > Bordetella)
Genes are placed on KEGG's reference pathway by orthology. The organism may not use every step.
Class: Metabolism > Energy metabolism

Methane is metabolized principally by methanotrophs and methanogens in the global carbon cycle. Methanotrophs consume methane as the only source of carbon, while methanogens produce methane as a metabolic byproduct. Methylotrophs, which are microorganisms that can obtain energy for growth by oxidizing one-carbon compounds, such as methanol and methane, are situated between methanotrophs and methanogens. Methanogens can obtain energy for growth by converting a limited number of substrates to methane under anaerobic conditions. Three types of methanogenic pathways are known: CO2 to methane, methanol to methane, and acetate to methane. Methanogens use 2-mercaptoethanesulfonate (CoM; coenzyme M) as the terminal methyl carrier in methanogenesis and have four enzymes for CoM biosynthesis. Coenzyme B-Coenzyme M heterodisulfide reductase (Hdr), requiring for the final reaction steps of methanogenic pathway, is divided into two types: cytoplasmic HdrABC in most methanogens and membrane-bound HdrED in Methanosarcina species. In methanotrophs and methyltrophs methane is oxidized to form formaldehyde, which is at the diverging point for further oxidation to CO2 for energy source and assimilation for biosynthesis. There are three pathways that convert formaldehyde to C2 or C3 compounds: serine pathway, ribulose monophosphate pathway, and xylulose monophosphate pathway. The first two pathways are found in prokaryotes and the third is found in yeast. As a special case of methylotrophs, various amines can be used as carbon sources in trimethylamine metabolism.

Serine biosynthesis, glycerate-3P => serine (module M00020, complete in this genome):
1. 3-Phospho-D-glycerate => 3-Phosphonooxypyruvate. 3-Phospho-D-glycerate + NAD+ <=> 3-Phosphonooxypyruvate + NADH + H+ (R01513, EC 1.1.1.95). Catalysed by D-3-phosphoglycerate dehydrogenase / 2-oxoglutarate reductase: CAL12_04090, CAL12_13400, CAL12_14800, CAL12_18200, CAL12_18810, CAL12_24055, CAL12_25610.
2. 3-Phosphonooxypyruvate => O-Phospho-L-serine. O-Phospho-L-serine + 2-Oxoglutarate <=> 3-Phosphonooxypyruvate + L-Glutamate (R04173, EC 2.6.1.52). Catalysed by phosphoserine aminotransferase: CAL12_18945.
3. O-Phospho-L-serine => L-Serine. O-Phospho-L-serine + H2O <=> L-Serine + Orthophosphate (R00582, EC 3.1.3.3). Catalysed by phosphoserine phosphatase: CAL12_19615.

Formaldehyde assimilation, serine pathway (module M00346, partly present):
1. Glycine => L-Serine. 5,10-Methylenetetrahydrofolate + Glycine + H2O <=> Tetrahydrofolate + L-Serine (R00945, EC 2.1.2.1). Catalysed by glycine hydroxymethyltransferase: glyA (CAL12_24705).
2. L-Serine => Hydroxypyruvate. L-Serine + Glyoxylate <=> Hydroxypyruvate + Glycine (R00588, EC 2.6.1.45). Catalysed by alanine-glyoxylate transaminase / serine-glyoxylate transaminase / serine-pyruvate transaminase: CAL12_24205.
3. Hydroxypyruvate => D-Glycerate. Reaction R01388. No gene is listed for this step.
4. D-Glycerate => 2-Phospho-D-glycerate. Reaction R08572. No gene is listed for this step.
5. 2-Phospho-D-glycerate <=> Phosphoenolpyruvate. 2-Phospho-D-glycerate <=> Phosphoenolpyruvate + H2O (R00658, EC 4.2.1.11). Catalysed by enolase 1/2/3: CAL12_08650.
6. Phosphoenolpyruvate => Oxaloacetate. Orthophosphate + Oxaloacetate <=> H2O + Phosphoenolpyruvate + CO2 (R00345, EC 4.1.1.31). Catalysed by phosphoenolpyruvate carboxylase: CAL12_11140.
7. Oxaloacetate => (S)-Malate. (S)-Malate + NAD+ <=> Oxaloacetate + NADH + H+ (R00342, EC 1.1.1.37). Catalysed by malate dehydrogenase: CAL12_19285.
8. (S)-Malate => L-Malyl-CoA. Reaction R01256. No gene is listed for this step.
9. L-Malyl-CoA => Glyoxylate. Reaction R00473. No gene is listed for this step.
10. Glyoxylate => Glycine. Reaction R00588 (CAL12_24205), as in step 2 of module M00346.

Formaldehyde assimilation, xylulose monophosphate pathway (module M00344, partly present):
1. Formaldehyde => Glycerone. Reaction R01440. No gene is listed for this step.
2. Glycerone => Glycerone phosphate. Reaction R01011. No gene is listed for this step.
3. Glycerone phosphate <=> D-Fructose 1,6-bisphosphate. D-Fructose 1,6-bisphosphate <=> Glycerone phosphate + D-Glyceraldehyde 3-phosphate (R01068, EC 4.1.2.13). Catalysed by fructose-bisphosphate aldolase, class II: CAL12_05210.
4. D-Fructose 1,6-bisphosphate => D-Fructose 6-phosphate. D-Fructose 1,6-bisphosphate + H2O <=> D-Fructose 6-phosphate + Orthophosphate (R00762, EC 3.1.3.11). Catalysed by fructose-1,6-bisphosphatase I: CAL12_17805.

Further reactions:
Acetate <=> Acetyl phosphate. ATP + Acetate <=> ADP + Acetyl phosphate (R00315, EC 2.7.2.1). Catalysed by acetate kinase: CAL12_21345.
Acetate <=> Acetyl-CoA. ATP + Acetate + CoA <=> AMP + Diphosphate + Acetyl-CoA (R00235, EC 6.2.1.1). Catalysed by acetyl-CoA synthetase: CAL12_08540, CAL12_08675, CAL12_21650.
(2R)-3-Sulfolactate => 3-Sulfopyruvate. (2R)-3-Sulfolactate + NAD+ <=> 3-Sulfopyruvate + NADH + H+ (R07136, EC 1.1.1.337, 1.1.1.37). Catalysed by malate dehydrogenase: CAL12_19285; L-2-hydroxycarboxylate dehydrogenase (NAD+): CAL12_19730.
L-Serine => 5,10-Methylenetetrahydromethanopterin. L-Serine + 5,6,7,8-Tetrahydromethanopterin <=> 5,10-Methylenetetrahydromethanopterin + Glycine + H2O (R09099, EC 2.1.2.1). Catalysed by glycine hydroxymethyltransferase: glyA.
2-Phospho-D-glycerate <=> 3-Phospho-D-glycerate (R01518, EC 5.4.2.11). Catalysed by 2,3-bisphosphoglycerate-dependent phosphoglycerate mutase: gpmA (CAL12_26190); 2,3-bisphosphoglycerate-dependent phosphoglycerate mutase: CAL12_06520.
Formate => CO2. Formate + NAD+ <=> H+ + CO2 + NADH (R00519, EC 1.17.1.9). Catalysed by formate dehydrogenase major subunit: CAL12_19425, CAL12_23960; formate dehydrogenase iron-sulfur subunit: CAL12_23955; formate dehydrogenase subunit delta: CAL12_23970; formate dehydrogenase subunit gamma: CAL12_19435, CAL12_23950.
Pyruvate => Phosphoenolpyruvate. ATP + Pyruvate + H2O <=> AMP + Phosphoenolpyruvate + Orthophosphate (R00199, EC 2.7.9.2). Catalysed by pyruvate, water dikinase: CAL12_12200.
S-(Hydroxymethyl)glutathione => S-Formylglutathione. S-(Hydroxymethyl)glutathione + NAD+ <=> S-Formylglutathione + NADH + H+ (R06983, EC 1.1.1.284). Catalysed by S-(hydroxymethyl)glutathione dehydrogenase / alcohol dehydrogenase: CAL12_00930.
S-Formylglutathione => Formate. S-Formylglutathione + H2O <=> Formate + Glutathione (R00527, EC 3.1.2.12). Catalysed by S-formylglutathione hydrolase: CAL12_00935.
(R)-(Homo)2-citrate => cis-(Homo)2-aconitate. (R)-(Homo)2-citrate <=> cis-(Homo)2-aconitate + H2O (R10392, EC 4.2.1.114). Catalysed by methanogen homoaconitase small subunit: CAL12_21875.
cis-(Homo)2-aconitate => (-)-threo-Iso(homo)2-citrate. cis-(Homo)2-aconitate + H2O <=> (-)-threo-Iso(homo)2-citrate (R10393, EC 4.2.1.114). Catalysed by methanogen homoaconitase small subunit: CAL12_21875.
(R)-(Homo)3-citrate => cis-(Homo)3-aconitate. (R)-(Homo)3-citrate <=> cis-(Homo)3-aconitate + H2O (R10395, EC 4.2.1.114). Catalysed by methanogen homoaconitase small subunit: CAL12_21875.
cis-(Homo)3-aconitate => (-)-threo-Iso(homo)3-citrate. cis-(Homo)3-aconitate + H2O <=> (-)-threo-Iso(homo)3-citrate (R10396, EC 4.2.1.114). Catalysed by methanogen homoaconitase small subunit: CAL12_21875.

Compounds on the reference map, across all species:
CO2; Pyruvate; Acetyl-CoA; Acetate; Oxaloacetate; Glycine; Glyoxylate; Formate; L-Serine; Formaldehyde; Phosphoenolpyruvate; L-Tyrosine; D-Fructose 6-phosphate; Tetrahydrofolate; Glycerone phosphate; D-Glyceraldehyde 3-phosphate; Methanol; 5,10-Methylenetetrahydrofolate; (S)-Malate; Hydroxypyruvate; Glycerone; 3-Phospho-D-glycerate; D-Ribulose 5-phosphate; Methylamine; Acetyl phosphate; D-Xylulose 5-phosphate; CO; D-Glycerate; 2-Oxoadipate; D-Fructose 1,6-bisphosphate; Tyramine; Dimethylamine; Trimethylamine; Sulfoacetaldehyde; 2-Phospho-D-glycerate; Methanofuran; Coenzyme F420; Formylmethanofuran; O-Phospho-L-serine; S-Formylglutathione; N-Methyl-L-glutamate; Reduced coenzyme F420; Trimethylamine N-oxide; 5,6,7,8-Tetrahydromethanopterin; 5-Formyl-5,6,7,8-tetrahydromethanopterin; Methane; 3-Phosphonooxypyruvate; Coenzyme M; 2-(Methylthio)ethanesulfonate; 5,10-Methenyltetrahydromethanopterin; L-Malyl-CoA; 5,10-Methylenetetrahydromethanopterin; 5-Methyl-5,6,7,8-tetrahydromethanopterin; Coenzyme B; 5-Amino-6-(1-D-ribitylamino)uracil; Coenzyme M 7-mercaptoheptanoylthreonine-phosphate heterodisulfide; 3-Sulfopyruvate; D-arabino-Hex-3-ulose 6-phosphate; (2R)-O-Phospho-3-sulfolactate; (2R)-3-Sulfolactate; S-(Hydroxymethyl)glutathione; (R)-(Homo)2-citrate; 2-Oxopimelate; 2-Oxosuberate; 7-Oxoheptanoic acid; 7-Mercaptoheptanoic acid; 7-Mercaptoheptanoylthreonine; (-)-threo-Iso(homo)2-citrate; (R)-(Homo)3-citrate; (-)-threo-Iso(homo)3-citrate; 5-Methyl-H4SPT; Tetrahydrosarcinapterin; Coenzyme F420-3; Coenzyme F420-1; Coenzyme F420-0; 7,8-Didemethyl-8-hydroxy-5-deazariboflavin; (2S)-Lactyl-2-diphospho-5'-guanosine; (2S)-2-Phospholactate; cis-(Homo)2-aconitate; cis-(Homo)3-aconitate; gamma-Glutamyltyramine; (5-Formylfuran-3-yl)methyl phosphate; [5-(Aminomethyl)furan-3-yl]methyl phosphate; [5-(Aminomethyl)furan-3-yl]methyl diphosphate; (4-{4-[2-(gamma-L-Glutamylamino)ethyl]phenoxymethyl}furan-2-yl)methanamine; 5-Amino-5-(4-hydroxybenzyl)-6-(D-ribitylimino)-5,6-dihydrouracil; Dehydro coenzyme F420-0; Enolpyruvoyl-2-diphospho-5'-guanosine

Modules complete in this genome:
Serine biosynthesis, glycerate-3P => serine (M00020)

Related pathways:
Glycolysis / Gluconeogenesis; Pentose phosphate pathway; Glycine, serine and threonine metabolism; Lysine biosynthesis; Glyoxylate and dicarboxylate metabolism; Riboflavin metabolism; Folate biosynthesis; Nitrogen metabolism; Sulfur metabolism
